Cell cycle organisation > mitosis and meiosis > chromosome segregation > centromere assembly and maintenance > chromosome passenger complex (CPC) > component BORR
Musa acuminata, MapMan bin assignment (PLAZA 5.0)

Identifier: 13.3.2.2.1.3
Parent bin: Cell cycle organisation > mitosis and meiosis > chromosome segregation > centromere assembly and maintenance > chromosome passenger complex (CPC)

Genes assigned to this bin (1):
- Ma05_g26640
